Organism: Arabidopsis thaliana

Receptors in cell-cell communication lists:
1. IREG1 (Solute carrier family 40 member 1): listed by PlantPhoneDB; from orthologs
2. IREG2 (Solute carrier family 40 member 2): listed by PlantPhoneDB; from orthologs

Ligand: LAC16
Protein name: Laccase-16